A KEGG organism pathway
Organism: Apis mellifera (honey bee) (Eukaryotes > Animals > Insects > Hymenoptera)
Projected from a reference pathway through KEGG orthologs, so not all of it need apply to this organism.

## Interactions and regulation (reference wiring, genes placed by orthology)
Fadd activates 724930 [CASP8].
724930 [CASP8] activates 412235 [CASP7]/100576484 [CASP7].
HtrA2 inhibits Diap2/Det.
Diap2/Det inhibits 412235 [CASP7]/100576484 [CASP7].
Septin4 inhibits Diap2/Det.
CytC/724543 [CYC] activates 100578356 [APAF1].
wgn indirectly activates bsk.
bsk indirectly activates 100578356 [APAF1].
100578356 [APAF1] activates Dronc.
Dronc activates 412235 [CASP7]/100576484 [CASP7].
411613 [BOK] inhibits 411613 [BOK].
411613 [BOK] indirectly inhibits 100578356 [APAF1].
726172 [BIRC7_8]/726899 [BIRC7_8] inhibits 412235 [CASP7]/100576484 [CASP7].
726172 [BIRC7_8]/726899 [BIRC7_8] inhibits Dronc by ubiquitination.

## Genes
Fadd (100577690): fas-associated death domain protein [K02373]
724930: caspase-8 [K04398; EC 3.4.22.61]
412235: caspase-1 [K04397; EC 3.4.22.60]
100576484: caspase-1 isoform X1 [K04397; EC 3.4.22.60]
CytC (408270): cytochrome c [K08738]
724543: cytochrome c [K08738]
100578356: apoptotic protease-activating factor 1-like isoform X1 [K02084]
HtrA2 (551969): serine protease HTRA2 [K08669; EC 3.4.21.108]
Septin4 (412647): septin-2 isoform X1 [K16943]
Diap2 (413374): putative inhibitor of apoptosis [K16060]
Det (409405): baculoviral IAP repeat-containing protein 5 [K08731]
wgn (726958): tumor necrosis factor receptor superfamily member wengen isoform X1 [K16679]
bsk (409286): stress-activated protein kinase JNK isoform X1 [K04440; EC 2.7.11.24]
Dronc (100576819): putative inactive caspase [K20009; EC 3.4.22.-]
411613: uncharacterized protein LOC411613 isoform X1 [K02561, K20017]
726172: death-associated inhibitor of apoptosis 2 [K16061]
726899: death-associated inhibitor of apoptosis 1 [K16061]
Atg6 (408834): beclin-1-like protein isoform X2 [K08334]
Bruce (411115): baculoviral IAP repeat-containing protein 6 isoform X1 [K10586; EC 2.3.2.23]

Name of this pathway: Apoptosis - multiple species - Apis mellifera (honey bee)
KEGG pathway ame04215
Class: Cellular Processes > Cell growth and death

Apoptosis is an evolutionarily conserved process used by multicellular organisms to developmentally regulate cell number or to eliminate cells that are potentially detrimental to the organism. The major players are caspases, caspase inhibitors, members of the Bcl-2 family of pro- and anti-apoptotic proteins and adaptors of the Ced-4/APAF-1 type. Mammals, by comparison with Caenorhabditis and Drosophila, exhibit highly complex extrinsic and intrinsic pathways for apoptosis induction. However, recent analyses of whole genome sequences from cnidarians (e.g. Hydra) suggest that the caspase and Bcl-2 families were already highly complex in cnidarians and that Caenorhabditis and Drosophila lost many of the genes involved in apoptosis.
